# Cyanoamino acid metabolism - Hydrogenophaga crocea
KEGG pathway hcz00460
Organism: Hydrogenophaga crocea (Prokaryotes > Bacteria > Betaproteobacteria > Hydrogenophaga)
Genes are placed on KEGG's reference pathway by orthology. The organism may not use every step.
Class: Metabolism > Metabolism of other amino acids

Reactions:
L-Asparagine => L-Aspartate. L-Asparagine + H2O <=> L-Aspartate + Ammonia (R00485, EC 3.5.1.1). Catalysed by L-asparaginase: G9Q37_06300.
3-Cyano-L-alanine => gamma-Glutamyl-beta-cyanoalanine. 3-Cyano-L-alanine + L-Glutamate <=> gamma-Glutamyl-beta-cyanoalanine + H2O (R03970, EC 2.3.2.2). Catalysed by gamma-glutamyltranspeptidase / glutathione hydrolase: G9Q37_04240, G9Q37_09925, G9Q37_15040.
3-Aminopropiononitrile => gamma-Glutamyl-beta-aminopropiononitrile. 3-Aminopropiononitrile + L-Glutamate <=> gamma-Glutamyl-beta-aminopropiononitrile + H2O (R03971, EC 2.3.2.2). Catalysed by gamma-glutamyltranspeptidase / glutathione hydrolase: G9Q37_04240, G9Q37_09925, G9Q37_15040.
Glycine <=> L-Serine. 5,10-Methylenetetrahydrofolate + Glycine + H2O <=> Tetrahydrofolate + L-Serine (R00945, EC 2.1.2.1). Catalysed by glycine hydroxymethyltransferase: G9Q37_04410.
